# Protein modification > phosphorylation > protein serine/threonine phosphatase superfamily > PPP Fe-Zn-dependent phosphatase families > Shewanella-like phosphatase (SLP)

Organism: Eucalyptus grandis
Source: MapMan bin assignment (PLAZA 5.0)

Genes assigned to this bin (1):
- LOC104434116 (shewanella-like protein phosphatase 1)

Identifier: 18.4.25.1.8
Parent bin: Protein modification > phosphorylation > protein serine/threonine phosphatase superfamily > PPP Fe-Zn-dependent phosphatase families
